Alanine, aspartate and glutamate metabolism - Bordetella flabilis
KEGG pathway bfz00250
Organism: Bordetella flabilis (Prokaryotes > Bacteria > Betaproteobacteria > Bordetella)
The steps and any description are KEGG's general ones. This genome's genes are matched to them by orthology.
Class: Metabolism > Amino acid metabolism

[GABA (gamma-Aminobutyrate) shunt (module M00027, partly present)]
(1) L-Glutamate => 4-Aminobutanoate. Reaction R00261. No gene is listed for this step.
(2) 4-Aminobutanoate <=> Succinate semialdehyde. 4-Aminobutanoate + Pyruvate <=> Succinate semialdehyde + L-Alanine (R10178, EC 2.6.1.96). Catalysed by 4-aminobutyrate---pyruvate transaminase: BAU07_09390.
(3) Succinate semialdehyde => Succinate. Succinate semialdehyde + NAD+ + H2O <=> Succinate + NADH + H+ (R00713, EC 1.2.1.16). Catalysed by succinate-semialdehyde dehydrogenase / glutarate-semialdehyde dehydrogenase: BAU07_01950, BAU07_02555, BAU07_12345, gabD (BAU07_14695), gabD (BAU07_20525), BAU07_25640. Alternatively: Succinate semialdehyde + NADP+ + H2O <=> Succinate + NADPH + H+ (R00714, EC 1.2.1.16, 1.2.1.79). Catalysed by succinate-semialdehyde dehydrogenase / glutarate-semialdehyde dehydrogenase: BAU07_01950, BAU07_02555, BAU07_12345, gabD, BAU07_25640.

[Further reactions]
* L-Glutamate <=> Ammonia + 2-Oxoglutarate. L-Glutamate + NAD+ + H2O <=> 2-Oxoglutarate + Ammonia + NADH + H+ (R00243, EC 1.4.1.3). Catalysed by glutamate dehydrogenase (NAD(P)+): BAU07_11550.
* L-Glutamate <=> Ammonia + 2-Oxoglutarate. L-Glutamate + NADP+ + H2O <=> 2-Oxoglutarate + Ammonia + NADPH + H+ (R00248, EC 1.4.1.13, 1.4.1.3). Catalysed by glutamate dehydrogenase (NAD(P)+): BAU07_11550; glutamate synthase (NADPH) large chain: BAU07_00770; glutamate synthase (NADPH) small chain: gltD (BAU07_00765).
* L-Glutamine + 2-Oxoglutarate => L-Glutamate. 2 L-Glutamate + NADP+ <=> L-Glutamine + 2-Oxoglutarate + NADPH + H+ (R00114, EC 1.4.1.13). Catalysed by glutamate synthase (NADPH) large chain: BAU07_00770; glutamate synthase (NADPH) small chain: gltD.
* L-Glutamate => L-Glutamine. ATP + L-Glutamate + Ammonia <=> ADP + Orthophosphate + L-Glutamine (R00253, EC 6.3.1.2). Catalysed by glutamine synthetase: BAU07_11890, BAU07_25865.
* L-Glutamine => Ammonia + L-Glutamate. L-Glutamine + H2O <=> L-Glutamate + Ammonia (R00256, EC 6.3.5.5). Catalysed by carbamoyl-phosphate synthase large subunit: BAU07_20095; carbamoyl-phosphate synthase small subunit: BAU07_20100.
* L-Glutamine => Carbamoyl phosphate. 2 ATP + L-Glutamine + HCO3- + H2O <=> 2 ADP + Orthophosphate + L-Glutamate + Carbamoyl phosphate (R00575, EC 6.3.5.5). Catalysed by carbamoyl-phosphate synthase large subunit: BAU07_20095; carbamoyl-phosphate synthase small subunit: BAU07_20100.
* L-Glutamine => D-Glucosamine 6-phosphate. L-Glutamine + D-Fructose 6-phosphate <=> L-Glutamate + D-Glucosamine 6-phosphate (R00768, EC 2.6.1.16). Catalysed by glutamine---fructose-6-phosphate transaminase (isomerizing): BAU07_00930.
* L-Glutamine => 5-Phosphoribosylamine. 5-Phosphoribosylamine + Diphosphate + L-Glutamate <=> L-Glutamine + 5-Phospho-alpha-D-ribose 1-diphosphate + H2O (R01072, EC 2.4.2.14). Catalysed by amidophosphoribosyltransferase: BAU07_15135.
* (S)-1-Pyrroline-5-carboxylate <=> L-Glutamate. (S)-1-Pyrroline-5-carboxylate + NAD+ + 2 H2O <=> L-Glutamate + NADH + H+ (R00707, EC 1.2.1.88). Catalysed by RHH-type transcriptional regulator, proline utilization regulon repressor / proline dehydrogenase / delta 1-pyrroline-5-carboxylate dehydrogenase: putA (BAU07_09910).
* (S)-1-Pyrroline-5-carboxylate <=> L-Glutamate. (S)-1-Pyrroline-5-carboxylate + NADP+ + 2 H2O <=> L-Glutamate + NADPH + H+ (R00708, EC 1.2.1.88). Catalysed by RHH-type transcriptional regulator, proline utilization regulon repressor / proline dehydrogenase / delta 1-pyrroline-5-carboxylate dehydrogenase: putA.
* L-Alanine => Pyruvate. L-Alanine + Glyoxylate <=> Pyruvate + Glycine (R00369, EC 2.6.1.44). Catalysed by alanine-glyoxylate transaminase / serine-glyoxylate transaminase / serine-pyruvate transaminase: BAU07_12140.
* L-Aspartate <=> Oxaloacetate. L-Aspartate + 2-Oxoglutarate <=> Oxaloacetate + L-Glutamate (R00355, EC 2.6.1.1). Catalysed by aspartate aminotransferase: BAU07_03700, BAU07_20695, BAU07_21180, BAU07_23435.
* L-Asparagine => L-Aspartate. L-Asparagine + H2O <=> L-Aspartate + Ammonia (R00485, EC 3.5.1.1). Catalysed by L-asparaginase: BAU07_14085, BAU07_25875; L-asparaginase / beta-aspartyl-peptidase: BAU07_18020.
* L-Aspartate <=> D-Aspartate (R00491, EC 5.1.1.13). Catalysed by aspartate racemase: BAU07_14930.
* L-Aspartate => N6-(1,2-Dicarboxyethyl)-AMP. GTP + IMP + L-Aspartate <=> GDP + Orthophosphate + N6-(1,2-Dicarboxyethyl)-AMP (R01135, EC 6.3.4.4). Catalysed by adenylosuccinate synthase: BAU07_17320.
* N6-(1,2-Dicarboxyethyl)-AMP => Fumarate. N6-(1,2-Dicarboxyethyl)-AMP <=> Fumarate + AMP (R01083, EC 4.3.2.2). Catalysed by adenylosuccinate lyase: BAU07_09525.
* L-Aspartate => N-Carbamoyl-L-aspartate. Carbamoyl phosphate + L-Aspartate <=> Orthophosphate + N-Carbamoyl-L-aspartate (R01397, EC 2.1.3.2). Catalysed by aspartate carbamoyltransferase catalytic subunit: BAU07_17065.
* L-Aspartate => N-(L-Arginino)succinate. ATP + L-Citrulline + L-Aspartate <=> AMP + Diphosphate + N-(L-Arginino)succinate (R01954, EC 6.3.4.5). Catalysed by argininosuccinate synthase: BAU07_09745.
* N-(L-Arginino)succinate => Fumarate. N-(L-Arginino)succinate <=> Fumarate + L-Arginine (R01086, EC 4.3.2.1). Catalysed by argininosuccinate lyase: BAU07_11330, BAU07_13455, BAU07_14005, BAU07_22445.
